# Thyroid cancer - Mus caroli (Ryukyu mouse)
KEGG pathway mcal05216
Organism: Mus caroli (Ryukyu mouse) (Eukaryotes > Animals > Mammals > Rodents)
Genes are placed on KEGG's reference pathway by orthology. The organism may not use every step.
Class: Human Diseases > Cancer: specific types

Interactions and regulation (reference wiring, genes placed by orthology):
  Key: -> activation, -| inhibition, => induced expression, =| repressed expression, --- binding, -+- dissociation, ..> indirect effect, -/- lost interaction, ... state change.
  Ret/Ccdc6/Ncoa4 ..> Hras/Kras/Nras
  Hras/Kras/Nras -> Braf
  Braf -> Map2k1/Map2k2 (phosphorylation)
  Map2k1/Map2k2 -> Mapk3/Mapk1 (phosphorylation)
  Ntrk1 group (Ntrk1, Tpm3, Tpr, Tfg) ..> Hras/Kras/Nras
  Pparg/Pax8 --- Rxra/Rxrb/Rxrg
  Tp53 -/- Cdkn1a; Gadd45a/Gadd45b/Gadd45g; Bax; Bak1; Ddb2; Polk
  Ctnnb1 -+- Cdh1
  Ctnnb1 -> Tcf7 group (Tcf7, Tcf7l1, Tcf7l2, Lef1)
  Tcf7 group => Myc; Ccnd1

Genes:
  Ctnnb1 (110301052): catenin beta-1 [K02105]
  Bax (110297919): apoptosis regulator BAX isoform X1 [K02159]
  Tcf7 (110304948): transcription factor 7 isoform X2 [K02620]
  Hras (110297313): GTPase HRas isoform X2 [K02833]
  Ntrk1 (110290875): high affinity nerve growth factor receptor isoform X1 [K03176; EC 2.7.10.1]
  Polk (110308520): DNA polymerase kappa isoform X1 [K03511; EC 2.7.7.7]
  Braf (110295945): serine/threonine-protein kinase B-raf isoform X5 [K04365; EC 2.7.11.1]
  Map2k1 (110301502): dual specificity mitogen-activated protein kinase kinase 1 [K04368; EC 2.7.12.2]
  Map2k2 (110303196): dual specificity mitogen-activated protein kinase kinase 2 isoform X1 [K04369; EC 2.7.12.2]
  Mapk3 (110297836): mitogen-activated protein kinase 3 [K04371; EC 2.7.11.24]
  Mapk1 (110311382): mitogen-activated protein kinase 1 [K04371; EC 2.7.11.24]
  Myc (110310583): myc proto-oncogene protein [K04377]
  Gadd45a (110296344): growth arrest and DNA damage-inducible protein GADD45 alpha [K04402]
  Gadd45b (110303739): growth arrest and DNA damage-inducible protein GADD45 beta [K04402]
  Gadd45g (110308191): growth arrest and DNA damage-inducible protein GADD45 gamma [K04402]
  Tp53 (110305297): cellular tumor antigen p53 isoform X1 [K04451]
  Tcf7l1 (110296038): transcription factor 7-like 1 isoform X2 [K04490]
  Tcf7l2 (110285273): transcription factor 7-like 2 isoform X5 [K04491]
  Lef1 (110290892): lymphoid enhancer-binding factor 1 isoform X1 [K04492]
  Ccnd1 (110298189): G1/S-specific cyclin-D1 isoform X1 [K04503]
  Ret (110295751): proto-oncogene tyrosine-protein kinase receptor Ret [K05126; EC 2.7.10.1]
  Cdh1 (110300286): cadherin-1 [K05689]
  Cdkn1a (110283679): cyclin-dependent kinase inhibitor 1 [K06625]
  Kras (110296194): GTPase KRas isoform X1 [K07827]
  Nras (110290873): GTPase NRas [K07828]
  Rxra (110308122): retinoic acid receptor RXR-alpha isoform X1 [K08524]
  Rxrb (110312146): retinoic acid receptor RXR-beta isoform X3 [K08525]
  Rxrg (110290588): retinoic acid receptor RXR-gamma isoform X1 [K08526]
  Pparg (110295901): peroxisome proliferator-activated receptor gamma isoform X1 [K08530]
  Ccdc6 (110303662): coiled-coil domain-containing protein 6 [K09288]
  Ncoa4 (110309189): nuclear receptor coactivator 4 [K09289]
  Tpm3 (110290600): tropomyosin alpha-3 chain isoform X1 [K09290]
  Tpr (110288454): nucleoprotein TPR [K09291]
  Tfg (110311646): protein TFG [K09292]
  Pax8 (110288541): paired box protein Pax-8 isoform X2 [K09293]
  Ddb2 (110290093): DNA damage-binding protein 2 isoform X1 [K10140]
  Bak1 (110283660): bcl-2 homologous antagonist/killer [K14021]
